# Glyoxylate and dicarboxylate metabolism - Mycoplasma aquilae
KEGG pathway maql00630
Organism: Mycoplasma aquilae (Prokaryotes > Bacteria > Mycoplasmatota > Mycoplasma)
The steps and any description are KEGG's general ones. This genome's genes are matched to them by orthology.
Only part of this genome's gene assignments is listed here.
Class: Metabolism > Carbohydrate metabolism

Reactions
  Glycine => L-Serine. 5,10-Methylenetetrahydrofolate + Glycine + H2O <=> Tetrahydrofolate + L-Serine (R00945, EC 2.1.2.1). Catalysed by glycine hydroxymethyltransferase: glyA (ACM0IS_01750).
